Carbohydrate metabolism > nucleotide sugar biosynthesis > UDP-N-acetylglucosamine biosynthesis > de novo biosynthesis > UDP-N-acetylglucosamine pyrophosphorylase
Physcomitrium patens, MapMan bin assignment (MapMan store resource 542)

Identifier: 3.13.9.1.4
Parent bin: Carbohydrate metabolism > nucleotide sugar biosynthesis > UDP-N-acetylglucosamine biosynthesis > de novo biosynthesis

Genes assigned to this bin (2):
- pp3c4_17200v3.1
- pp3c15_14250v3.1
